Glutamate biosynthesis I

Organism: Populus trichocarpa
Source: Plant Reactome R-PTI-1119596; GO: L-glutamate biosynthetic process (GO:0097054)

Inferred computationally, by protein orthology, from the curated rice pathway; names of forms and residue numbers follow that pathway's proteins.

Parent pathway: Amino acid biosynthesis

Steps:

Step 1: glutamate synthase (NADPH)
L-Gln + 2OG + NADPH + H+ → 2 L-Glu + NADP+
Takes place in: plastid stroma
Catalysed by: glutamate synthase (NADPH) [cytosol], glutamate synthase (NADPH) activity (EC 1.4.1.13)
Where:
  L-Gln = L-glutamine zwitterion
  2OG = 2-oxoglutarate(2-)
  L-Glu = L-glutamate(1-)
  glutamate synthase (NADPH) = any of Homologues of hydroxyacid oxidase 1 (LOC_OS07G42440.1), Homologues of hydroxyacid oxidase 1 (LOC_OS03G57220.1)
  Homologues of hydroxyacid oxidase 1 (LOC_OS07G42440.1) = any of LOC7483558, LOC7483556, LOC7483557
  Homologues of hydroxyacid oxidase 1 (LOC_OS03G57220.1) = any of LOC7472359, LOC18095522, LOC7490834

Genes (6): LOC18095522, LOC7472359, LOC7483556, LOC7483557, LOC7483558, LOC7490834